Heme O biosynthesis in Brevundimonas mediterranea

Class: Porphyrin-containing compound metabolism. Proteins placed by automatic annotation (unreviewed entries).

Sub-pathway: heme O from protoheme
Step 1 of 1: heme o synthase (EC 2.5.1.141). Genes: ctaB (BREV_BREV_02529, A0A7Z8Y5L6)
  heme b + (2E,6E)-farnesyl diphosphate + H2O = Fe(II)-heme o + diphosphate [RHEA:28070]
